Organism: Streptomonospora salina. Proteins placed by automatic annotation (unreviewed entries).

Other members. Genes: HNR25_000446 (A0A841E0N6)

Pathway: methylamine degradation (one-carbon metabolism) in Streptomonospora salina.
